D-ribose degradation in Anaerostipes caccae L1-92

Class: Carbohydrate metabolism. Proteins placed by automatic annotation (unreviewed entries).

Sub-pathway: D-ribose 5-phosphate from beta-D-ribopyranose
Step 2 of 2: ribokinase (EC 2.7.1.15). Genes: rbsK (ANACAC_01050, B0MBM9), rbsK (ANACAC_01626, B0MDI3), rbsK (ANACAC_01636, B0MDJ4)
  D-ribose + ATP = D-ribose 5-phosphate + ADP + H(+) [RHEA:13697]
